MapMan bin: RNA processing > RNA surveillance > exosome complex
Species: Panicum hallii
Database: MapMan bin assignment (PLAZA 5.0)
Identifier: 16.4.1
Parent bin: RNA processing > RNA surveillance
Child terms with annotated genes: RNA processing > RNA surveillance > exosome complex > EXO9 core complex (12); RNA processing > RNA surveillance > exosome complex > associated co-factor activities (18)

RNA processing > RNA surveillance > exosome complex > EXO9 core complex (12):
Pahal.1G262800, Pahal.1G445400, Pahal.2G312300, Pahal.2G458000, Pahal.3G055700, Pahal.3G184600, Pahal.5G218300, Pahal.6G222500, Pahal.7G223000, Pahal.8G083300, Pahal.9G006400, Pahal.9G603700

RNA processing > RNA surveillance > exosome complex > associated co-factor activities (18):
- Pahal.8G047500
- Pahal.5G488700
- Pahal.9G598800
- Pahal.7G338600
- Pahal.1G043700
- Pahal.2G387500
- Pahal.9G241200
- Pahal.4G356800
- Pahal.5G071400
- Pahal.4G073500
- Pahal.1G270600
- Pahal.3G271400
- Pahal.9G395500
- Pahal.9G620100
- Pahal.8G251700
- Pahal.5G211500
- Pahal.3G180600
- Pahal.9G196600
